superpathway of phylloquinol biosynthesis

Organism: Rosa chinensis
Source: RchinensisCyc enzyme list, placed on PMN pathways by enzyme name (computationally predicted pathway/genome database)

Identifier: PWY-5863
Synonyms: superpathway of phylloquinone biosynthesis
Pathway class: Phylloquinol Biosynthesis
Sub-pathways: geranylgeranyl diphosphate biosynthesis; phytyl diphosphate biosynthesis; 2-carboxy-1,4-naphthoquinol biosynthesis; phylloquinol biosynthesis
Linked pathways: (2E,6E)-farnesyl diphosphate -> trans, trans-farnesyl diphosphate biosynthesis; chorismate -> chorismate biosynthesis I

Summary (from the reference record of this pathway):
General Background: Phylloquinone (vitamin K1, 2-methyl-3-phytyl-1,4-naphthoquinone) acts as the electron transfer cofactor A1 of photosystem I (PS I) in higher plants and cyanobacteria. In non-photosynthetic microbes the very similar compound a menaquinone plays an essential role in several anaerobic electron transport systems [PMID 8626063]. The chemical structure of menaquinone (vitamin K2) exhibits a partly unsaturated side chain consisting most often 7 prenyl units, whereas phylloquinone consists of a mostly saturated phytyl side chain of 4 units [PMID 15686525]. The biosynthesis of phylloquinone was studied in detail in the cyanobacterium Synechocystis sp. PCC 6803 and the genes encoding enzymes of this pathway were identified by comparison with genes encoding enzymes of the menaquinone biosynthetic pathway in Escherichia coli (see menaquinol-8 biosynthesis) [PMID 8626063]. With the isolation and functional confirmation of the homolog genes in Synechocystis encoding for MONOMER-13822, MONOMER-13896 [PMID 10722690], demethylphylloquinol methyltransferase [PMID 11772039], MONOMER-13897 and O-succinylbenzoate synthase, most of the enzymatic steps of the phylloquinone bisoynthesis have been determined and proven to be highly identical with those in the menaquinone biosynthesis. The biosynthesis of certain components of the multienzyme complex PS I (such as phylloquinone) in cyanobacteria and plants have been found to follow analogous routes, including corresponding enzymatic activities, reflecting the phylogenetic origin of PS I in photosynthetic microbes. About this Pathway: The enzymatic steps involved in the biosynthesis of phylloquinone in cyanobacteria and plants are almost identical to the biosynthetic route leading to the microbial complement menaquinone. The discernible step between phylloquinone and menaquinone biosynthesis is the prenylation of 1,4-dihydroxy-2-naphthoate (DHNA). The DHNA phytyltransferase catalyzes the attachment of a C-20 phytyl side chain leading to demethylphylloquinone [PMID 15686525], whereas microbial DHNA prenyltransferases attache a multiprenyl side chain, forming demethylmenaquinones. The length of the side chain varies among different species. It has been found that phylloquinone is not absolutely required for efficient electron transfer in PS I [PMID 10722690]. At least in Synechocystis sp. PCC 6803, benzoquinones such as plastoquinone-9, which usually act as secondary electron acceptors in PS II [PMID 11470786, 15681848], can efficiently replace phylloquinone in the A1-site of PS I as a one-electron cofactor. However, as shown in both Arabidopsis and Synechocystis sp. PCC 6803 mutants, the deficiency of phylloquinone causes distortions in the thylakoid structure of chloroplasts, decreases the content of PS I, and affects the functionality of PS II [PMID 15686525].

Reaction steps:
[geranylgeranyl diphosphate biosynthesis]
1. (2E,6E)-farnesyl diphosphate + 3-methylbut-3-en-1-yl diphosphate => geranylgeranyl diphosphate + diphosphate (EC 2.5.1.29; FARNESYLTRANSTRANSFERASE-RXN)
   enzyme: geranylgeranyl diphosphate synthase, encoded by RcHm_v2.0_Chr5g0045111, RcHm_v2.0_Chr5g0045401, RcHm_v2.0_Chr2g0173741, RcHm_v2.0_Chr1g0382941, RcHm_v2.0_Chr5g0013331, RcHm_v2.0_Chr5g0069311, RcHm_v2.0_Chr5g0023661, RcHm_v2.0_Chr3g0466051, RcHm_v2.0_Chr5g0028851, RcHm_v2.0_Chr7g0227191, RcHm_v2.0_Chr1g0353891, RcHm_v2.0_Chr3g0493061, RcHm_v2.0_Chr2g0102671, RcHm_v2.0_Chr6g0279181
[phytyl diphosphate biosynthesis]
2. geranylgeranyl diphosphate + NADPH + H+ => dihydrogeranylgeranyl diphosphate + NADP+ (EC 1.3.1; RXN-7658)
   enzyme: geranylgeranyl diphosphate reductase, encoded by RcHm_v2.0_Chr1g0333811, RcHm_v2.0_Chr7g0181511
3. dihydrogeranylgeranyl diphosphate + NADPH + H+ => tetrahydrogeranylgeranyl diphosphate + NADP+ (EC 1.3.1; RXN-7659)
   no enzyme is linked to this step in the database
4. tetrahydrogeranylgeranyl diphosphate + NADPH + H+ => phytyl diphosphate + NADP+ (EC 1.3.1; RXN-7660)
   no enzyme is linked to this step in the database
[2-carboxy-1,4-naphthoquinol biosynthesis]
5. chorismate => isochorismate (EC 5.4.4.2; ISOCHORSYN-RXN)
   enzyme: isochorismate synthase, encoded by RcHm_v2.0_Chr7g0180661
6. H+ + isochorismate + 2-oxoglutarate => (1R,2S,5S,6S)-2-succinyl-5-enolpyruvyl-6-hydroxycyclohex-3-ene-1-carboxylate + CO2 (EC 2.2.1.9; 2.5.1.64-RXN)
   enzyme: 2-succinyl-5-enolpyruvyl-6-hydroxy-3-cyclohexene-1-carboxylate synthase, encoded by RcHm_v2.0_Chr4g0436931, RcHm_v2.0_Chr4g0436941
7. (1R,2S,5S,6S)-2-succinyl-5-enolpyruvyl-6-hydroxycyclohex-3-ene-1-carboxylate => (1R,6R)-6-hydroxy-2-succinylcyclohexa-2,4-diene-1-carboxylate + pyruvate (EC 4.2.99.20; RXN-9310)
   enzyme: (1R,6R)-2-succinyl-6-hydroxy-2,4-cyclohexadiene-1-carboxylate synthase, encoded by RcHm_v2.0_Chr4g0436931, RcHm_v2.0_Chr4g0436941
8. (1R,6R)-6-hydroxy-2-succinylcyclohexa-2,4-diene-1-carboxylate => 2-succinylbenzoate + H2O (EC 4.2.1.113; O-SUCCINYLBENZOATE-COA-SYN-RXN)
   enzyme: o-succinylbenzoate synthase, encoded by RcHm_v2.0_Chr4g0436931, RcHm_v2.0_Chr4g0436941
9. 2-succinylbenzoate + coenzyme A + ATP => 4-(2'-carboxyphenyl)-4-oxobutyryl-CoA + AMP + diphosphate (EC 6.2.1.26; O-SUCCINYLBENZOATE-COA-LIG-RXN)
   no enzyme is linked to this step in the database
10. H+ + 4-(2'-carboxyphenyl)-4-oxobutyryl-CoA => 1,4-dihydroxy-2-naphthoyl-CoA + H2O (EC 4.1.3.36; NAPHTHOATE-SYN-RXN)
   enzyme: 1,4-dihydroxy-2-naphthoyl-CoA synthase, encoded by RcHm_v2.0_Chr4g0443641
11. 1,4-dihydroxy-2-naphthoyl-CoA + H2O => H+ + 1,4-dihydroxy-2-naphthoate + coenzyme A (EC 3.1.2.28; RXN-9311)
   enzyme: 1,4-dihydroxy-2-naphthoyl-CoA hydrolase, encoded by RcHm_v2.0_Chr4g0427941, RcHm_v2.0_Chr4g0427971, RcHm_v2.0_Chr4g0436931, RcHm_v2.0_Chr4g0436941
[phylloquinol biosynthesis]
12. 1,4-dihydroxy-2-naphthoate + an oxidized electron carrier => 2-carboxy-1,4-naphthoquinone + a reduced two electron carrier (RXN-17066)
   no enzyme is linked to this step in the database
13. 2-carboxy-1,4-naphthoquinone + phytyl diphosphate + H+ => demethylphylloquinone + diphosphate + CO2 (EC 2.5.1.130; RXN-7568)
   enzyme: 1,4-dihydroxy-2-naphthoate phytyltransferase, encoded by RcHm_v2.0_Chr2g0143381
14. demethylphylloquinone + NADPH + H+ => demethylphylloquinol + NADP+ (EC 1.6.5.12; RXN-17007)
   enzyme: demethylphylloquinone dehydrogenase, encoded by RcHm_v2.0_Chr7g0202111
15. S-adenosyl-L-methionine + demethylphylloquinol => phylloquinol + S-adenosyl-L-homocysteine + H+ (EC 2.1.1.329; RXN-7569)
   enzyme: demethylphylloquinol methyltransferase, encoded by RcHm_v2.0_Chr5g0034991, RcHm_v2.0_Chr4g0433541

Genes (26): RcHm_v2.0_Chr5g0045111, RcHm_v2.0_Chr5g0045401, RcHm_v2.0_Chr2g0173741, RcHm_v2.0_Chr1g0382941, RcHm_v2.0_Chr5g0013331, RcHm_v2.0_Chr5g0069311, RcHm_v2.0_Chr5g0023661, RcHm_v2.0_Chr3g0466051, RcHm_v2.0_Chr5g0028851, RcHm_v2.0_Chr7g0227191, RcHm_v2.0_Chr1g0353891, RcHm_v2.0_Chr3g0493061, RcHm_v2.0_Chr2g0102671, RcHm_v2.0_Chr6g0279181, RcHm_v2.0_Chr1g0333811, RcHm_v2.0_Chr7g0181511, RcHm_v2.0_Chr7g0180661, RcHm_v2.0_Chr4g0436931, RcHm_v2.0_Chr4g0436941, RcHm_v2.0_Chr4g0443641, RcHm_v2.0_Chr4g0427941, RcHm_v2.0_Chr4g0427971, RcHm_v2.0_Chr2g0143381, RcHm_v2.0_Chr7g0202111, RcHm_v2.0_Chr5g0034991, RcHm_v2.0_Chr4g0433541
